AGORA2 Campylobacter fetus subsp venerealis NCTC 10354: Glyoxylate and dicarboxylate metabolism
Organism: Campylobacter fetus subsp venerealis NCTC 10354
7 reactions and 8 genes.

reaction | equation | compartment | EC | gene rule | PMID
FORAHL: Formamide hydro-lyase | Formamide <-> hydrogen cyanide + H2O | cytosol | - | CFV354_RS05605 | -
GCALDD: Glycolaldehyde Dehydrogenase | glycolaldehyde + H2O + NAD+ -> glycolate + 2 H+ + NADH | cytosol | 1.2.1.21 | CFV354_RS00665 | -
GLYCTO1: Glycolate oxidase | glycolate + O2 -> glyoxylate + Hydrogen peroxide | cytosol | 1.1.3.15 | CFV354_RS03765 | -
GLXO1: Glyoxylate Oxidase | glyoxylate + H2O + NAD+ -> 2 H+ + NADH + oxalate(2-) | cytosol | - | aldA | -
GLXOR: Glyoxylate:NADP+ oxidoreductase (CoA-oxalylating) | CoA + glyoxylate + NADP+ <-> NADPH + oxalyl-CoA | cytosol | - | fdh3B or WP_002850559.1 or WP_002850558.1 | -
GCALDL: Glycoaldehyde:CO2 ligase | CO2 + glycolaldehyde -> H+ + 3-hydroxypyruvate | cytosol | 4.1.1.40 | CFV354_RS00175 | -
HAOR: (S)-2-Hydroxy-acid:oxygen 2-oxidoreductase | O2 + (S)-2-Hydroxy acid <-> 2-Oxocarboxylate + Hydrogen peroxide | cytosol | - | CFV354_RS03765 | -